EMBL GEMs Bacillus solimangrovi GH2 4: Methionine Metabolism
Organism: Bacillus solimangrovi GH2 4
24 reactions and 13 genes.
The model file names no subsystems; reactions are grouped by the subsystem or pathway that their identifiers have in BiGG, VMH, KEGG or MetaCyc, so a group may be only a fragment of its pathway.

- O2 + 1 2 dihydroxy 3 keto 5 methylthiopentene -> Formate + 2-keto-4-methylthiobutyrate in the cytosol. 1 2 dihydroxy 3 keto 5 methylthiopentene dioxygenase  2 keto 4 methylthiobutyrate, encoded by WP_069717596.1.
- Acetyl-CoA + L-Homoserine <-> CoA + O Acetyl L homoserine in the cytosol. Homoserine O trans acetylase (EC 2.3.1.31), encoded by WP_069717281.1 or WP_069717822.1.
- Hydrogen sulfide + O Acetyl L homoserine -> Acetate + H+ + L-Homocysteine in the cytosol. O acetylhomoserine  thiol  lyase (EC 2.5.1.49), encoded by WP_069717822.1.
- L-Homocysteine + L-Serine -> L-Cystathionine + H2O in the cytosol. Cystathionine beta synthase (EC 4.2.1.22), no gene assigned.
- L-Cystathionine + H2O -> 2-Oxobutanoate + L-Cysteine + Ammonium in the cytosol. Cystathionine g lyase (EC 4.4.1.1), encoded by WP_069718244.1.
- L-Cysteine + O-Succinyl-L-homoserine -> L-Cystathionine + H+ + Succinate in the cytosol. O-succinylhomoserine lyase (L-cysteine) (EC 2.5.1.48), encoded by WP_069717822.1.
- L-Cystathionine + H2O -> L-Homocysteine + Ammonium + Pyruvate in the cytosol. Cystathionine b-lyase (EC 4.4.1.8), encoded by WP_069717147.1 or WP_069718244.1.
- 5-Methyltetrahydrofolate + L-Homocysteine -> H+ + L-Methionine + 5,6,7,8-Tetrahydrofolate in the cytosol. Methionine synthase (EC 2.1.1.13), encoded by WP_069718393.1.
- ATP + H2O + L-Methionine -> S-Adenosyl-L-methionine + Phosphate + Diphosphate in the cytosol. Methionine adenosyltransferase (EC 2.5.1.6), encoded by WP_069717856.1.
- S-Adenosyl-L-methionine + Cytosine <-> S-Adenosyl-L-homocysteine + H+ + 5-Methylcytosine in the cytosol. Cytosine 5 methyltransferase (EC 2.1.1.37), no gene assigned.
- S-Adenosyl-L-homocysteine + H2O -> Adenine + S-Ribosyl-L-homocysteine in the cytosol. S-adenosylhomocysteine nucleosidase (EC 3.2.2.9), encoded by WP_069718535.1.
- S-Ribosyl-L-homocysteine -> 4,5-dihydroxy-2,3-pentanedione + L-Homocysteine in the cytosol. S-ribosylhomocysteine cleavage enzyme (EC 4.4.1.21), encoded by WP_069715699.1.
- 4,5-dihydroxy-2,3-pentanedione -> (2R,4S)-2-methyl-2,4-dihydroxydihydrofuran-3-one in the cytosol. 4,5-dihydroxy-2,3-pentanedione cyclization (spontaneous), spontaneous (no gene).
- H2O + (2R,4S)-2-methyl-2,4-dihydroxydihydrofuran-3-one -> (2R,4S)-2-methyl-2,3,3,4-tetrahydroxytetrahydrofuran in the cytosol. (2R,4S)-2-methyl-2,3,3,4-tetrahydroxytetrahydrofuran synthesis (spontaneous), spontaneous (no gene).
- 5-Methyltetrahydrofolate + L-Homocysteine -> L-Methionine + 5,6,7,8-Tetrahydrofolate in the cytosol. METS (EC 2.1.1.13), encoded by WP_069718393.1.
- H2O + L-Methionine -> 2-Oxobutanoate + Ammonium + Methanethiol in the cytosol. Methionine g lyase (EC 4.4.1.11), encoded by WP_069717160.1.
- Hydrogen peroxide + L-Methionine -> H2O + L-Methionine Sulfoxide in the cytosol. Methionine oxidation (spontaneous), spontaneous (no gene).
- L-Methionine Sulfoxide + Reduced thioredoxin -> H2O + L-Methionine + Oxidized thioredoxin in the cytosol. L-methionine-S-oxide reductase (EC 1.8.4.14), encoded by WP_069716824.1 or WP_069717300.1.
- Hydrogen peroxide + L-Methionine -> H2O + L-methionine-R-sulfoxide in the cytosol. Methionine oxidation 2 (spontaneous), spontaneous (no gene).
- L-methionine-R-sulfoxide + Reduced thioredoxin -> H2O + L-Methionine + Oxidized thioredoxin in the cytosol. L-methionine-R-sulfoxide reductase (EC 1.8.4.14), encoded by WP_069717300.1.
- L-Homoserine + Succinyl-CoA -> CoA + O-Succinyl-L-homoserine in the cytosol. Homoserine O-succinyltransferase (EC 2.3.1.46), encoded by WP_069717281.1.
- Hydrogen sulfide + O-Succinyl-L-homoserine -> L-Homocysteine + Succinate in the cytosol. O succinylhomoserine lyase  H2S (EC 2.5.1.-, 2.5.1.48), encoded by WP_069717191.1.
- Hydrogen sulfide + O-Succinyl-L-homoserine -> H+ + L-Homocysteine + Succinate in the cytosol. O-succinylhomoserine lyase (H2S) (EC 2.5.1.48), encoded by WP_069717822.1.
- H2O + O-Succinyl-L-homoserine -> 2-Oxobutanoate + H+ + Ammonium + Succinate in the cytosol. O succinylhomoserine lyase  elimination   reversible (EC 4.2.99.9), encoded by WP_069717191.1 or WP_069718244.1.